Organism: Homo sapiens

Components:
1. SHMT1 (Serine hydroxymethyltransferase, cytosolic, UniProt P34896)
2. SHMT2 (Serine hydroxymethyltransferase, mitochondrial, UniProt P34897)

hu.MAP: huMAP3_08187.1
Evidence: machine learning method evidence used in automatic assertion (ECO:0008004)

Complex: Predicted complex SHMT1-SHMT2
Complex Portal accession: CPX-12176